L-lysine biosynthesis via DAP pathway in Stenotrophomonas terrae

Class: Amino-acid biosynthesis. Proteins placed by automatic annotation (unreviewed entries).

Sub-pathway: (S)-tetrahydrodipicolinate from L-aspartate
Step 1 of 4: aspartate kinase (EC 2.7.2.4). Genes: ABB27_18805 (A0A0R0C8R9)
  L-aspartate + ATP = 4-phospho-L-aspartate + ADP [RHEA:23776]
Step 2 of 4: aspartate-semialdehyde dehydrogenase (EC 1.2.1.11). Genes: asd (ABB27_02945, A0A0R0CR01)
  L-aspartate 4-semialdehyde + phosphate + NADP(+) = 4-phospho-L-aspartate + NADPH + H(+) [RHEA:24284]
Step 3 of 4: 4-hydroxy-tetrahydrodipicolinate synthase (EC 4.3.3.7). Genes: dapA (ABB27_08370, A0A0R0CDL1)
  L-aspartate 4-semialdehyde + pyruvate = (2S,4S)-4-hydroxy-2,3,4,5-tetrahydrodipicolinate + H2O + H(+) [RHEA:34171]
Step 4 of 4: 4-hydroxy-tetrahydrodipicolinate reductase (EC 1.17.1.8). Genes: dapB (ABB27_10445, A0A0R0CD72)
  (S)-2,3,4,5-tetrahydrodipicolinate + NAD(+) + H2O = (2S,4S)-4-hydroxy-2,3,4,5-tetrahydrodipicolinate + NADH + H(+) [RHEA:35323]
  (S)-2,3,4,5-tetrahydrodipicolinate + NADP(+) + H2O = (2S,4S)-4-hydroxy-2,3,4,5-tetrahydrodipicolinate + NADPH + H(+) [RHEA:35331]

Sub-pathway: LL-2,6-diaminopimelate from (S)-tetrahydrodipicolinate (succinylase route)
Step 1 of 3: 2,3,4,5-tetrahydropyridine-2,6-dicarboxylate N-succinyltransferase (EC 2.3.1.117). Genes: dapD (ABB27_09630, A0A0R0CCT2)
  (S)-2,3,4,5-tetrahydrodipicolinate + succinyl-CoA + H2O = (S)-2-succinylamino-6-oxoheptanedioate + CoA [RHEA:17325]
Step 3 of 3: succinyl-diaminopimelate desuccinylase (EC 3.5.1.18). Genes: dapE (ABB27_09620, A0A0R0CCR3)
  N-succinyl-(2S,6S)-2,6-diaminopimelate + H2O = (2S,6S)-2,6-diaminopimelate + succinate [RHEA:22608]

Sub-pathway: DL-2,6-diaminopimelate from LL-2,6-diaminopimelate
Step 1 of 1: diaminopimelate epimerase (EC 5.1.1.7). Genes: dapF (ABB27_13945, A0A0R0CLF0)
  (2S,6S)-2,6-diaminopimelate = meso-2,6-diaminopimelate [RHEA:15393]

Not placed at a step:
Other members. Genes: ABB27_05585 (A0A0R0CUE6)
